Ascorbate and aldarate metabolism - Candidatus Nitrosoglobus terrae
KEGG pathway ntt00053
Organism: Candidatus Nitrosoglobus terrae (Prokaryotes > Bacteria > other Gammaproteobacteria > Nitrosoglobus)
The steps and any description are KEGG's general ones. This genome's genes are matched to them by orthology.
Class: Metabolism > Carbohydrate metabolism

UDP-GlcA/GalA biosynthesis, UDP-Glc => UDP-GlcA => UDP-GalA (module M00999, complete in this genome):
1. UDP-glucose => UDP-glucuronate. UDP-glucose + H2O + 2 NAD+ <=> UDP-glucuronate + 2 NADH + 2 H+ (R00286, EC 1.1.1.22). Catalysed by UDPglucose 6-dehydrogenase: TAO_1586.
2. UDP-glucuronate <=> UDP-D-galacturonate (R01385, EC 5.1.3.6). Catalysed by UDP-glucuronate 4-epimerase: TAO_0554.

Further reactions:
- D-Glucuronate <=> L-Gulonate. L-Gulonate + NADP+ <=> D-Glucuronate + NADPH + H+ (R01481, EC 1.1.1.2). Catalysed by alcohol dehydrogenase (NADP+): TAO_0889.

Modules complete in this genome:
- UDP-GlcA/GalA biosynthesis, UDP-Glc => UDP-GlcA => UDP-GalA (M00999)
